Aminobenzoate degradation in Thioalkalivibrio sp. (strain K90mix)
Subsystem of Path2Models BMID000000141553, a genome-scale metabolic model of Thioalkalivibrio sp. (strain K90mix). It holds 4 reactions and 3 genes.
The model assigns no subsystems; reactions are grouped by the KEGG pathway of their KEGG reaction, so a group may be only a fragment of its pathway. Arrows are two-way because the pipeline did not curate directions.

- 3 H(+) + NADH(2-) + anthranilate + dioxygen ⇌ CO(2) + NH4(+) + catechol + NAD(+) in the intracellular. Anthranilate,NADH:oxygen oxidoreductase (1,2-hydroxylating, deaminating, decarboxylating) (EC 1.14.12.1), encoded by TK90_1586.
- 3 H(+) + anthranilate + dioxygen + NADPH ⇌ CO(2) + NH4(+) + catechol + NADP(+) in the intracellular. Anthranilate,NADPH:oxygen oxidoreductase (1,2-hydroxylating, deaminating, decarboxylating) (EC 1.14.12.1), encoded by TK90_1586.
- 2 H2O + benzonitrile ⇌ NH4(+) + benzoate in the intracellular. Nitrile aminohydrolase (EC 3.5.5.1, 3.5.5.5, 3.5.5.7), encoded by TK90_1987.
- H2O + Benzoyl phosphate ⇌ 2 H(+) + benzoate + phosphate in the intracellular. Benzoyl phosphate phosphohydrolase (EC 3.6.1.7), encoded by TK90_0560.